Pathway: Valine, leucine and isoleucine biosynthesis - Serratia ureilytica
KEGG pathway suri00290
Organism: Serratia ureilytica (Prokaryotes > Bacteria > Enterobacteria > Serratia)
Genes are placed on KEGG's reference pathway by orthology. The organism may not use every step.
Class: Metabolism > Amino acid metabolism

[Valine/isoleucine biosynthesis, pyruvate => valine / 2-oxobutanoate => isoleucine (module M00019, complete in this genome)]
1. Pyruvate => (S)-2-Acetolactate. (S)-2-Acetolactate + CO2 <=> 2 Pyruvate (R00226, EC 2.2.1.6). Catalysed by acetolactate synthase I/II/III large subunit: J0X03_00590, J0X03_03580, alsS (J0X03_06280), ilvI (J0X03_20445), ilvB (J0X03_20525); acetolactate synthase I/III small subunit: ilvN (J0X03_20440), ilvN (J0X03_20530); acetolactate synthase II small subunit: ilvM (J0X03_00595).
2. (S)-2-Acetolactate <=> 3-Hydroxy-3-methyl-2-oxobutanoic acid (R05071, EC 1.1.1.86). Catalysed by ketol-acid reductoisomerase: ilvC (J0X03_00635).
3. 3-Hydroxy-3-methyl-2-oxobutanoic acid <=> (R)-2,3-Dihydroxy-3-methylbutanoate. (R)-2,3-Dihydroxy-3-methylbutanoate + NADP+ <=> 3-Hydroxy-3-methyl-2-oxobutanoic acid + NADPH + H+ (R04440, EC 1.1.1.86). Catalysed by ketol-acid reductoisomerase: ilvC.
Alternative to steps 2-3: (S)-2-Acetolactate => (R)-2,3-Dihydroxy-3-methylbutanoate. (R)-2,3-Dihydroxy-3-methylbutanoate + NADP+ <=> (S)-2-Acetolactate + NADPH + H+ (R04439, EC 1.1.1.86). Catalysed by ketol-acid reductoisomerase: ilvC.
4. (R)-2,3-Dihydroxy-3-methylbutanoate => 3-Methyl-2-oxobutanoic acid. (R)-2,3-Dihydroxy-3-methylbutanoate <=> 3-Methyl-2-oxobutanoic acid + H2O (R04441, EC 4.2.1.9). Catalysed by dihydroxy-acid dehydratase: ilvD (J0X03_00605).
5. 3-Methyl-2-oxobutanoic acid => L-Valine. L-Valine + 2-Oxoglutarate <=> 3-Methyl-2-oxobutanoic acid + L-Glutamate (R01214, EC 2.6.1.42). Catalysed by branched-chain amino acid aminotransferase: J0X03_00600.
6. New starting compound: 2-Oxobutanoate => (S)-2-Aceto-2-hydroxybutanoate. Pyruvate + 2-Oxobutanoate <=> (S)-2-Aceto-2-hydroxybutanoate + CO2 (R08648, EC 2.2.1.6). Catalysed by acetolactate synthase I/II/III large subunit: J0X03_00590, J0X03_03580, alsS, ilvI, ilvB; acetolactate synthase I/III small subunit: ilvN; acetolactate synthase II small subunit: ilvM.
7. (S)-2-Aceto-2-hydroxybutanoate <=> (R)-3-Hydroxy-3-methyl-2-oxopentanoate (R05069, EC 1.1.1.86). Catalysed by ketol-acid reductoisomerase: ilvC.
8. (R)-3-Hydroxy-3-methyl-2-oxopentanoate <=> (R)-2,3-Dihydroxy-3-methylpentanoate. (R)-2,3-Dihydroxy-3-methylpentanoate + NADP+ <=> (R)-3-Hydroxy-3-methyl-2-oxopentanoate + NADPH + H+ (R05068, EC 1.1.1.86). Catalysed by ketol-acid reductoisomerase: ilvC.
9. (R)-2,3-Dihydroxy-3-methylpentanoate => (S)-3-Methyl-2-oxopentanoic acid. (R)-2,3-Dihydroxy-3-methylpentanoate <=> (S)-3-Methyl-2-oxopentanoic acid + H2O (R05070, EC 4.2.1.9). Catalysed by dihydroxy-acid dehydratase: ilvD.
10. (S)-3-Methyl-2-oxopentanoic acid => L-Isoleucine. L-Isoleucine + 2-Oxoglutarate <=> (S)-3-Methyl-2-oxopentanoic acid + L-Glutamate (R02199, EC 2.6.1.42). Catalysed by branched-chain amino acid aminotransferase: J0X03_00600.

[Leucine biosynthesis, 2-oxoisovalerate => 2-oxoisocaproate (module M00432, complete in this genome)]
1. 3-Methyl-2-oxobutanoic acid + Acetyl-CoA => alpha-Isopropylmalate. alpha-Isopropylmalate + CoA <=> Acetyl-CoA + 3-Methyl-2-oxobutanoic acid + H2O (R01213, EC 2.3.3.13). Catalysed by 2-isopropylmalate synthase: leuA (J0X03_14565), leuA (J0X03_20465).
2. alpha-Isopropylmalate <=> (2R,3S)-3-Isopropylmalate. alpha-Isopropylmalate <=> 2-Isopropylmaleate + H2O (R03968, EC 4.2.1.33). Catalysed by 3-isopropylmalate/(R)-2-methylmalate dehydratase large subunit: leuC (J0X03_20475); 3-isopropylmalate/(R)-2-methylmalate dehydratase small subunit: leuD (J0X03_20480). Then: (2R,3S)-3-Isopropylmalate <=> 2-Isopropylmaleate + H2O (R04001, EC 4.2.1.33). Catalysed by 3-isopropylmalate/(R)-2-methylmalate dehydratase large subunit: leuC; 3-isopropylmalate/(R)-2-methylmalate dehydratase small subunit: leuD.
3. (2R,3S)-3-Isopropylmalate => 4-Methyl-2-oxopentanoate. (2R,3S)-3-Isopropylmalate + NAD+ <=> (2S)-2-Isopropyl-3-oxosuccinate + NADH + H+ (R04426, EC 1.1.1.85). Catalysed by 3-isopropylmalate dehydrogenase: leuB (J0X03_20470). Then: 4-Methyl-2-oxopentanoate + CO2 <=> (2S)-2-Isopropyl-3-oxosuccinate (R01652). Non-enzymatic.

[Isoleucine biosynthesis, pyruvate => 2-oxobutanoate (module M00535, partly present)]
1. Pyruvate => (R)-2-Methylmalate. Reaction R07399. No gene is listed for this step.
2. (R)-2-Methylmalate => 2-Methylmaleate. (R)-2-Methylmalate <=> 2-Methylmaleate + H2O (R03896, EC 4.2.1.35). Catalysed by 3-isopropylmalate/(R)-2-methylmalate dehydratase large subunit: leuC; 3-isopropylmalate/(R)-2-methylmalate dehydratase small subunit: leuD.
3. 2-Methylmaleate => D-erythro-3-Methylmalate. 2-Methylmaleate + H2O <=> D-erythro-3-Methylmalate (R03898, EC 4.2.1.35). Catalysed by 3-isopropylmalate/(R)-2-methylmalate dehydratase large subunit: leuC; 3-isopropylmalate/(R)-2-methylmalate dehydratase small subunit: leuD.
4. D-erythro-3-Methylmalate => 2-Oxobutanoate. 2-Oxobutanoate + CO2 + NADH + H+ <=> D-erythro-3-Methylmalate + NAD+ (R00994, EC 1.1.1.85). Catalysed by 3-isopropylmalate dehydrogenase: leuB.

[Further reactions]
L-Threonine => 2-Oxobutanoate. L-Threonine <=> 2-Oxobutanoate + Ammonia (R00996, EC 4.3.1.19). Catalysed by threonine dehydratase: ilvA (J0X03_00610), J0X03_23780.
3-Methyl-2-oxobutanoic acid <=> L-Valine. L-Valine + Pyruvate <=> 3-Methyl-2-oxobutanoic acid + L-Alanine (R01215, EC 2.6.1.66). Catalysed by valine--pyruvate aminotransferase: J0X03_23740; alanine-synthesizing transaminase: J0X03_06955.
3-Methyl-2-oxobutanoic acid => L-Valine. L-Valine + H2O + NAD+ <=> 3-Methyl-2-oxobutanoic acid + Ammonia + NADH + H+ (R01434, EC 1.4.1.9). Catalysed by leucine dehydrogenase: J0X03_11740.
(S)-3-Methyl-2-oxopentanoic acid => L-Isoleucine. L-Isoleucine + NAD+ + H2O <=> (S)-3-Methyl-2-oxopentanoic acid + Ammonia + NADH + H+ (R02196, EC 1.4.1.9). Catalysed by leucine dehydrogenase: J0X03_11740.
L-Leucine <=> 4-Methyl-2-oxopentanoate. L-Leucine + H2O + NAD+ <=> 4-Methyl-2-oxopentanoate + Ammonia + NADH + H+ (R01088, EC 1.4.1.9). Catalysed by leucine dehydrogenase: J0X03_11740.
L-Leucine <=> 4-Methyl-2-oxopentanoate. L-Leucine + 2-Oxoglutarate <=> 4-Methyl-2-oxopentanoate + L-Glutamate (R01090, EC 2.6.1.42). Catalysed by branched-chain amino acid aminotransferase: J0X03_00600.

[Modules complete in this genome]
Valine/isoleucine biosynthesis, pyruvate => valine / 2-oxobutanoate => isoleucine (M00019)
Isoleucine biosynthesis, threonine => 2-oxobutanoate => isoleucine (M00570)
Leucine biosynthesis, 2-oxoisovalerate => 2-oxoisocaproate (M00432)
